Organism: Cicer arietinum
Source: PlantRegMap
Method: promoter motif matches that lie in conserved elements or pass the FunTFBS conservation filter

Targets with a functional binding site (FunTFBS) (19):
LOC101503585, LOC101490043, LOC101510953, LOC101493753, LOC101492589, LOC101505346, LOC101506769, LOC101511688, LOC101488649, LOC101501525, LOC101504914, LOC101508654, LOC101503183, LOC101490644, LOC101489129, LOC101494794, LOC101496322, UGT71G3, LOC101508084

Targets with a motif in a conserved element (15):
LOC101489014, LOC101490803, LOC101491987, LOC101499156, LOC101499728, LOC101500822, LOC101502430, LOC101505506, LOC101506743, LOC101508139, LOC101508368, LOC101509436, LOC101510416, LOC101515556, petA

Regulon: LOC101488925 targets
Product: homeobox-leucine zipper protein ATHB-13-like
